Phenylalanine, tyrosine and tryptophan biosynthesis - Elaeis guineensis (African oil palm)
KEGG pathway egu00400
Organism: Elaeis guineensis (African oil palm) (Eukaryotes > Plants > Monocots > Palm family)
Projected from a reference pathway through KEGG orthologs, so not all of it need apply to this organism.
Class: Metabolism > Amino acid metabolism

[Shikimate pathway, phosphoenolpyruvate + erythrose-4P => chorismate (module M00022, complete in this genome)]
1) Phosphoenolpyruvate + D-Erythrose 4-phosphate => 2-Dehydro-3-deoxy-D-arabino-heptonate 7-phosphate. Phosphoenolpyruvate + D-Erythrose 4-phosphate + H2O <=> 2-Dehydro-3-deoxy-D-arabino-heptonate 7-phosphate + Orthophosphate (R01826, EC 2.5.1.54). Catalysed by 3-deoxy-7-phosphoheptulonate synthase: 105041937, 105043788, 105048637, 105056784, 105058440.
2) 2-Dehydro-3-deoxy-D-arabino-heptonate 7-phosphate => 3-Dehydroquinate. 2-Dehydro-3-deoxy-D-arabino-heptonate 7-phosphate <=> 3-Dehydroquinate + Orthophosphate (R03083, EC 4.2.3.4). Catalysed by 3-dehydroquinate synthase: 105055093, 105059639.
3) 3-Dehydroquinate <=> 3-Dehydroshikimate. 3-Dehydroquinate <=> 3-Dehydroshikimate + H2O (R03084, EC 4.2.1.10). Catalysed by 3-dehydroquinate dehydratase / shikimate dehydrogenase: 105039819, 105039821.
4) 3-Dehydroshikimate <=> Shikimate. Shikimate + NADP+ <=> 3-Dehydroshikimate + NADPH + H+ (R02413, EC 1.1.1.25). Catalysed by 3-dehydroquinate dehydratase / shikimate dehydrogenase: 105039819, 105039821.
5) Shikimate => Shikimate 3-phosphate. ATP + Shikimate <=> ADP + Shikimate 3-phosphate (R02412, EC 2.7.1.71). Catalysed by shikimate kinase: 105041687, 105056533.
6) Shikimate 3-phosphate <=> 5-O-(1-Carboxyvinyl)-3-phosphoshikimate. Phosphoenolpyruvate + Shikimate 3-phosphate <=> Orthophosphate + 5-O-(1-Carboxyvinyl)-3-phosphoshikimate (R03460, EC 2.5.1.19). Catalysed by 3-phosphoshikimate 1-carboxyvinyltransferase: 105059449.
7) 5-O-(1-Carboxyvinyl)-3-phosphoshikimate => Chorismate. 5-O-(1-Carboxyvinyl)-3-phosphoshikimate <=> Chorismate + Orthophosphate (R01714, EC 4.2.3.5). Catalysed by chorismate synthase: 105044276, 105054522.

[Tryptophan biosynthesis, chorismate => tryptophan (module M00023, complete in this genome)]
1) Chorismate => Anthranilate. Chorismate + Ammonia <=> Anthranilate + Pyruvate + H2O (R00985, EC 4.1.3.27). Catalysed by anthranilate synthase component I: 105032581, 105046246; anthranilate synthase component II: 105033284, 105056389. Alternatively: Chorismate + L-Glutamine <=> Anthranilate + Pyruvate + L-Glutamate (R00986, EC 4.1.3.27). Catalysed by anthranilate synthase component I: 105032581, 105046246; anthranilate synthase component II: 105033284, 105056389.
2) Anthranilate <=> N-(5-Phospho-D-ribosyl)anthranilate. N-(5-Phospho-D-ribosyl)anthranilate + Diphosphate <=> Anthranilate + 5-Phospho-alpha-D-ribose 1-diphosphate (R01073, EC 2.4.2.18). Catalysed by anthranilate phosphoribosyltransferase: 105058812.
3) N-(5-Phospho-D-ribosyl)anthranilate <=> 1-(2-Carboxyphenylamino)-1-deoxy-D-ribulose 5-phosphate (R03509, EC 5.3.1.24). Catalysed by phosphoribosylanthranilate isomerase: 105037252, 140858427.
4) 1-(2-Carboxyphenylamino)-1-deoxy-D-ribulose 5-phosphate <=> Indoleglycerol phosphate. 1-(2-Carboxyphenylamino)-1-deoxy-D-ribulose 5-phosphate <=> Indoleglycerol phosphate + CO2 + H2O (R03508, EC 4.1.1.48). Catalysed by indole-3-glycerol phosphate synthase: 105060529, 105060736.
5) Indoleglycerol phosphate <=> L-Tryptophan. L-Serine + Indoleglycerol phosphate <=> L-Tryptophan + D-Glyceraldehyde 3-phosphate + H2O (R02722, EC 4.2.1.20). Catalysed by tryptophan synthase alpha chain: 105046562, 105055781, 105056798; tryptophan synthase beta chain: 105051745; tryptophan synthase beta chain: 105060274.

[Phenylalanine biosynthesis, chorismate => arogenate => phenylalanine (module M00910, complete in this genome)]
1) Chorismate <=> Prephenate (R01715, EC 5.4.99.5). Catalysed by chorismate mutase: 105034692, 105046684, 105057876, 105060182.
2) Prephenate => L-Arogenate. Oxaloacetate + L-Arogenate <=> L-Aspartate + Prephenate (R01731, EC 2.6.1.78). Catalysed by bifunctional aspartate aminotransferase and glutamate/aspartate-prephenate aminotransferase: 105033000, 105037948. Alternatively: L-Arogenate + 2-Oxoglutarate <=> Prephenate + L-Glutamate (R07276, EC 2.6.1.79). Catalysed by bifunctional aspartate aminotransferase and glutamate/aspartate-prephenate aminotransferase: 105033000, 105037948.
3) L-Arogenate => L-Phenylalanine. L-Arogenate <=> L-Phenylalanine + H2O + CO2 (R00691, EC 4.2.1.51, 4.2.1.91). Catalysed by arogenate/prephenate dehydratase: 105034166, 105036032, 105036609, 105038203, 105040155, 105044663, 105046827, 105051097, 105054147.

[Phenylalanine biosynthesis, chorismate => phenylpyruvate => phenylalanine (module M00024, partly present)]
1) Chorismate <=> Prephenate. Reaction R01715 (105034692, 105046684, 105057876, 105060182), as in step 1 of module M00910.
2) Prephenate => Phenylpyruvate. Prephenate <=> Phenylpyruvate + H2O + CO2 (R01373, EC 4.2.1.51, 4.2.1.91). Catalysed by arogenate/prephenate dehydratase: 105034166, 105036032, 105036609, 105038203, 105040155, 105044663, 105046827, 105051097, 105054147.
3) Phenylpyruvate <=> L-Phenylalanine. L-Phenylalanine + 2-Oxoglutarate <=> Phenylpyruvate + L-Glutamate (R00694, EC 2.6.1.1, 2.6.1.5, 2.6.1.9). Catalysed by aspartate aminotransferase, chloroplastic: 105060235; tyrosine aminotransferase: 105040940, 105059924; histidinol-phosphate aminotransferase: 105058717; aspartate aminotransferase, cytoplasmic: 105044252; aspartate aminotransferase, mitochondrial: 105048107; bifunctional aspartate aminotransferase and glutamate/aspartate-prephenate aminotransferase: 105033000, 105037948.

[Further reactions]
3-(4-Hydroxyphenyl)pyruvate <=> L-Tyrosine. L-Tyrosine + 2-Oxoglutarate <=> 3-(4-Hydroxyphenyl)pyruvate + L-Glutamate (R00734, EC 2.6.1.1, 2.6.1.5, 2.6.1.9). Catalysed by aspartate aminotransferase, chloroplastic: 105060235; tyrosine aminotransferase: 105040940, 105059924; histidinol-phosphate aminotransferase: 105058717; aspartate aminotransferase, cytoplasmic: 105044252; aspartate aminotransferase, mitochondrial: 105048107; bifunctional aspartate aminotransferase and glutamate/aspartate-prephenate aminotransferase: 105033000, 105037948.
L-Arogenate => L-Tyrosine. L-Arogenate + NADP+ <=> L-Tyrosine + CO2 + NADPH + H+ (R00733, EC 1.3.1.78). Catalysed by arogenate dehydrogenase (NADP+), plant: 105033050, 105057363.
Indoleglycerol phosphate <=> Indole. Indoleglycerol phosphate <=> Indole + D-Glyceraldehyde 3-phosphate (R02340, EC 4.2.1.20). Catalysed by tryptophan synthase alpha chain: 105046562, 105055781, 105056798; tryptophan synthase beta chain: 105051745; tryptophan synthase beta chain: 105060274.
Indole => L-Tryptophan. L-Serine + Indole <=> L-Tryptophan + H2O (R00674, EC 4.2.1.20). Catalysed by tryptophan synthase alpha chain: 105046562, 105055781, 105056798; tryptophan synthase beta chain: 105051745; tryptophan synthase beta chain: 105060274.

[Modules complete in this genome]
Shikimate pathway, phosphoenolpyruvate + erythrose-4P => chorismate (M00022)
Tryptophan biosynthesis, chorismate => tryptophan (M00023)
Tyrosine biosynthesis, chorismate => arogenate => tyrosine (M00040)
Phenylalanine biosynthesis, chorismate => arogenate => phenylalanine (M00910)
